# Citrate cycle (TCA cycle) - Brucella vulpis
KEGG pathway bvl00020
Organism: Brucella vulpis (Prokaryotes > Bacteria > Alphaproteobacteria > Brucella)
Derived from the reference map by orthology, which does not show that the pathway is active here.
Class: Metabolism > Carbohydrate metabolism

[Citrate cycle (TCA cycle, Krebs cycle) (module M00009, complete in this genome)]
(1) Acetyl-CoA + Oxaloacetate <=> Citrate. Citrate + CoA <=> Acetyl-CoA + H2O + Oxaloacetate (R00351, EC 2.3.3.1). Catalysed by citrate synthase: gltA (BF3285c1_1960).
(2) Citrate <=> Isocitrate. Citrate <=> cis-Aconitate + H2O (R01325, EC 4.2.1.3). Catalysed by aconitate hydratase: BF3285c1_0591. Then: Isocitrate <=> cis-Aconitate + H2O (R01900, EC 4.2.1.3). Catalysed by aconitate hydratase: BF3285c1_0591. Alternatively: Citrate <=> Isocitrate (R01324, EC 4.2.1.3). Catalysed by aconitate hydratase: BF3285c1_0591.
(3) Isocitrate => 2-Oxoglutarate. Isocitrate + NADP+ <=> Oxalosuccinate + NADPH + H+ (R01899, EC 1.1.1.42). Catalysed by isocitrate dehydrogenase: BF3285c1_2012. Then: Oxalosuccinate <=> 2-Oxoglutarate + CO2 (R00268, EC 1.1.1.42). Catalysed by isocitrate dehydrogenase: BF3285c1_2012. Alternatively: Isocitrate + NADP+ <=> 2-Oxoglutarate + CO2 + NADPH + H+ (R00267, EC 1.1.1.42). Catalysed by isocitrate dehydrogenase: BF3285c1_2012.
(4) 2-Oxoglutarate + Enzyme N6-(lipoyl)lysine => [Dihydrolipoyllysine-residue succinyltransferase] S-succinyldihydrolipoyllysine. 2-Oxoglutarate + Thiamin diphosphate <=> 3-Carboxy-1-hydroxypropyl-ThPP + CO2 (R00621, EC 1.2.4.2). Catalysed by 2-oxoglutarate dehydrogenase E1 component: BF3285c1_0612. Then: 3-Carboxy-1-hydroxypropyl-ThPP + Enzyme N6-(lipoyl)lysine <=> [Dihydrolipoyllysine-residue succinyltransferase] S-succinyldihydrolipoyllysine + Thiamin diphosphate (R03316, EC 1.2.4.2). Catalysed by 2-oxoglutarate dehydrogenase E1 component: BF3285c1_0612. Alternatively: 2-Oxoglutarate + Enzyme N6-(lipoyl)lysine <=> [Dihydrolipoyllysine-residue succinyltransferase] S-succinyldihydrolipoyllysine + CO2 (R01700, EC 1.2.4.2). Catalysed by 2-oxoglutarate dehydrogenase E1 component: BF3285c1_0612.
(5) [Dihydrolipoyllysine-residue succinyltransferase] S-succinyldihydrolipoyllysine <=> Succinyl-CoA + Enzyme N6-(dihydrolipoyl)lysine. Succinyl-CoA + Enzyme N6-(dihydrolipoyl)lysine <=> CoA + [Dihydrolipoyllysine-residue succinyltransferase] S-succinyldihydrolipoyllysine (R02570, EC 2.3.1.61). Catalysed by 2-oxoglutarate dehydrogenase E2 component (dihydrolipoamide succinyltransferase): BF3285c1_0611.
(6) Enzyme N6-(dihydrolipoyl)lysine <=> Enzyme N6-(lipoyl)lysine. Enzyme N6-(dihydrolipoyl)lysine + NAD+ <=> Enzyme N6-(lipoyl)lysine + NADH + H+ (R07618, EC 1.8.1.4). Catalysed by dihydrolipoyl dehydrogenase: BF3285c2_0072, BF3285c1_0607, BF3285c1_1937.
(7) Succinyl-CoA <=> Succinate. ATP + Succinate + CoA <=> ADP + Orthophosphate + Succinyl-CoA (R00405, EC 6.2.1.5). Catalysed by succinyl-CoA synthetase alpha subunit: sucD (BF3285c1_0613); succinyl-CoA synthetase beta subunit: sucC (BF3285c1_0614). Alternatively: Succinyl-CoA + Acetate <=> Acetyl-CoA + Succinate (R10343, EC 2.8.3.18). Catalysed by succinyl-CoA:acetate CoA-transferase: BF3285c1_1873.
(8) Succinate <=> Fumarate. Quinone + Succinate <=> Hydroquinone + Fumarate (R02164, EC 1.3.5.1). Catalysed by succinate dehydrogenase flavoprotein subunit: sdhA (BF3285c1_0967); succinate dehydrogenase iron-sulfur subunit: sdhB (BF3285c1_0968); succinate dehydrogenase cytochrome b subunit: sdhC (BF3285c1_0965); succinate dehydrogenase membrane anchor subunit: sdhD (BF3285c1_0966).
(9) Fumarate <=> (S)-Malate. (S)-Malate <=> Fumarate + H2O (R01082, EC 4.2.1.2). Catalysed by fumarate hydratase, class I: fumB (BF3285c1_1748); fumarate hydratase, class II: BF3285c2_0869.
(10) (S)-Malate <=> Oxaloacetate. (S)-Malate + NAD+ <=> Oxaloacetate + NADH + H+ (R00342, EC 1.1.1.37). Catalysed by malate dehydrogenase: mdh (BF3285c1_0615).

[Pyruvate oxidation, pyruvate => acetyl-CoA (module M00307, complete in this genome)]
(1) Pyruvate + Thiamin diphosphate => 2-(alpha-Hydroxyethyl)thiamine diphosphate. Pyruvate + Thiamin diphosphate <=> 2-(alpha-Hydroxyethyl)thiamine diphosphate + CO2 (R00014, EC 1.2.4.1). Catalysed by pyruvate dehydrogenase E1 component subunit alpha: BF3285c1_1940; pyruvate dehydrogenase E1 component subunit beta: BF3285c1_1939.
(2) 2-(alpha-Hydroxyethyl)thiamine diphosphate + Enzyme N6-(lipoyl)lysine <=> [Dihydrolipoyllysine-residue acetyltransferase] S-acetyldihydrolipoyllysine + Thiamin diphosphate (R03270, EC 1.2.4.1). Catalysed by pyruvate dehydrogenase E1 component subunit alpha: BF3285c1_1940; pyruvate dehydrogenase E1 component subunit beta: BF3285c1_1939.
(3) [Dihydrolipoyllysine-residue acetyltransferase] S-acetyldihydrolipoyllysine <=> Acetyl-CoA + Enzyme N6-(dihydrolipoyl)lysine. Acetyl-CoA + Enzyme N6-(dihydrolipoyl)lysine <=> CoA + [Dihydrolipoyllysine-residue acetyltransferase] S-acetyldihydrolipoyllysine (R02569, EC 2.3.1.12). Catalysed by pyruvate dehydrogenase E2 component (dihydrolipoyllysine-residue acetyltransferase): BF3285c2_0762, BF3285c1_1938.
  Alternative to steps 1-3: Pyruvate => Acetyl-CoA. Pyruvate + CoA + NAD+ <=> Acetyl-CoA + CO2 + NADH + H+ (R00209, EC 1.2.1.104). Catalysed by pyruvate dehydrogenase E1 component subunit alpha: BF3285c1_1940; pyruvate dehydrogenase E1 component subunit beta: BF3285c1_1939; dihydrolipoyl dehydrogenase: BF3285c2_0072, BF3285c1_0607, BF3285c1_1937; pyruvate dehydrogenase E2 component (dihydrolipoyllysine-residue acetyltransferase): BF3285c2_0762, BF3285c1_1938.
(4) Enzyme N6-(dihydrolipoyl)lysine <=> Enzyme N6-(lipoyl)lysine. Reaction R07618 (BF3285c2_0072, BF3285c1_0607, BF3285c1_1937), as in step 6 of module M00009.

[Further reactions]
  Oxaloacetate => Phosphoenolpyruvate. ATP + Oxaloacetate <=> ADP + Phosphoenolpyruvate + CO2 (R00341, EC 4.1.1.49). Catalysed by phosphoenolpyruvate carboxykinase (ATP): pckA (BF3285c1_0781).
  Pyruvate => Oxaloacetate. ATP + Pyruvate + HCO3- <=> ADP + Orthophosphate + Oxaloacetate (R00344, EC 6.4.1.1). Catalysed by pyruvate carboxylase: BF3285c1_1085.

[Modules complete in this genome]
  Citrate cycle, first carbon oxidation, oxaloacetate => 2-oxoglutarate (M00010)
  Citrate cycle, second carbon oxidation, 2-oxoglutarate => oxaloacetate (M00011)
  Gluconeogenesis, oxaloacetate => fructose-6P (M00003)
  Citrate cycle (TCA cycle, Krebs cycle) (M00009)
  Pyruvate oxidation, pyruvate => acetyl-CoA (M00307)
